Chloroalkane and chloroalkene degradation in Bacteroides faecalis
Subsystem of 2447885.3 (emmamglass/ProbioticsAndWomensHealth), a genome-scale metabolic model of Bacteroides faecalis. It holds 5 reactions and 6 genes.
The model file names no subsystems; reactions are grouped by the subsystem or pathway that their identifiers have in BiGG, VMH, KEGG or MetaCyc, so a group may be only a fragment of its pathway.
The model names genes by KEGG entries, such as malk:MalAC0309_0109. These are probably homologs, not this organism's own genes.

1. Formaldehyde dehydrogenase (rxn33272_c), EC 1.2.1.46
   Formaldehyde + H2O + NAD ⇌ NADH + Formate + 2 H+  (cytosol)
   Genes: malk:MalAC0309_0109

2. Reduced Ferredoxin:Acetylene Oxidoreductase (Atp-Hydrolysing) (rxn06926_c), EC 1.18.6.1
   Ethyne + H2O + ATP + H+ + Reducedferredoxin ⇌ Ethylene + ADP + Phosphate + Oxidizedferredoxin  (cytosol)
   Genes: chd:Calhy_2145 or geo:Geob_2455 or mmx:MmarC6_0803

3. Chloroacetaldehyde:NAD+ oxidoreductase (rxn03598_c), EC 1.2.1.-, 1.2.1.3
   2-Chloroethanal + H2O + NAD ⇌ Chloroacetic acid + NADH + 2 H+  (cytosol)
   Genes: sld:T261_0279

4. cis-3-Chloro-2-propene-1-ol:NAD+ oxidoreductase (rxn14089_c), EC 1.1.1.1
   cis-3-Chloro-2-propene-1-ol + NAD ⇌ NADH + H+ + cis-3-Chloroallyl aldehyde  (cytosol)
   Genes: bfr:BF1290

5. rxn06890 (rxn06890_c), EC 1.2.1.3
   cis-3-Chloroallyl aldehyde + H2O → cis-3-Chloroacrylic acid + 3 H+  (cytosol)
   Genes: sld:T261_0279